Organism: Selaginella moellendorffii
Source: MapMan bin assignment (PLAZA 5.0)

Genes assigned to this bin (1):
- SMO231G0042

MapMan bin: Protein translocation > mitochondrion > inner mitochondrion membrane TIM22 insertion system > component Tim13
Identifier: 23.2.4.5
Parent bin: Protein translocation > mitochondrion > inner mitochondrion membrane TIM22 insertion system
